KBase model GCF_001314225.1: Alanine, aspartate and glutamate metabolism
Organism: Microbacterium sp. No. 7
13 reactions and 21 genes.
The model file names no subsystems; reactions are grouped by the subsystem or pathway that their identifiers have in BiGG, VMH, KEGG or MetaCyc, so a group may be only a fragment of its pathway.

- H2O + NADP + 4-Oxobutanoate → NADPH + Succinate + 2 H+ in the cytosol. Succinate-semialdehyde:NADP+ oxidoreductase (EC 1.2.1.16, 1.2.1.79), encoded by AOA12_RS16210 and AOA12_RS18125.
- 2 H2O + NAD + 1-Pyrroline-5-carboxylate ⇌ NADH + L-Glutamate + H+ in the cytosol. (S)-1-pyrroline-5-carboxylate:NAD+ oxidoreductase (EC 1.5.1.12), encoded by AOA12_RS20865.
- L-Glutamine + D-fructose-6-phosphate ⇌ L-Glutamate + D-Glucosamine phosphate in the cytosol. L-glutamine:D-fructose-6-phosphate isomerase (deaminating) (EC 2.6.1.16), encoded by AOA12_RS03965.
- H2O + NAD + L-Glutamate ⇌ NADH + NH3 + 2-Oxoglutarate + H+ in the cytosol. L-Glutamate:NAD+ oxidoreductase (deaminating) (EC 1.4.1.2, 1.4.1.3, 1.4.1.4), encoded by AOA12_RS00100.
- H2O + NADP + L-Glutamate ⇌ NADPH + NH3 + 2-Oxoglutarate + H+ in the cytosol. L-Glutamate:NADP+ oxidoreductase (deaminating) (EC 1.4.1.3, 1.4.1.4), encoded by AOA12_RS07735.
- 2-Oxoglutarate + L-Aspartate ⇌ L-Glutamate + Oxaloacetate in the cytosol. L-Aspartate:2-oxoglutarate aminotransferase (EC 2.6.1.1), encoded by AOA12_RS17090 and AOA12_RS08550 and AOA12_RS19045 and AOA12_RS15810 and AOA12_RS15490 and AOA12_RS06950.
- ATP + NH3 + L-Glutamate → ADP + Phosphate + L-Glutamine + H+ in the cytosol. L-Glutamate:ammonia ligase (ADP-forming) (EC 6.3.1.2), encoded by AOA12_RS11120 and AOA12_RS11160.
- H2O + L-Glutamine → NH3 + L-Glutamate in the cytosol. L-Glutamine amidohydrolase (EC 3.5.1.2, 3.5.1.38, 6.3.5.4), encoded by AOA12_RS15210 or AOA12_RS16885.
- NADP + 2 L-Glutamate ⇌ NADPH + 2-Oxoglutarate + L-Glutamine + H+ in the cytosol. L-Glutamate:NADP+ oxidoreductase (transaminating) (EC 1.4.1.13), encoded by AOA12_RS09735 and AOA12_RS09730 and AOA12_RS06500.
- H2O + NAD + 4-Oxobutanoate → NADH + Succinate + 2 H+ in the cytosol. Succinate-semialdehyde:NAD+ oxidoreductase (EC 1.2.1.16, 1.2.1.24), encoded by AOA12_RS16210 and AOA12_RS18125.
- ATP + L-Aspartate + Citrulline ⇌ PPi + AMP + 2 H+ + L-Argininosuccinate in the cytosol. L-Citrulline:L-aspartate ligase (AMP-forming) (EC 6.3.4.5), encoded by AOA12_RS00680.
- L-Argininosuccinate ⇌ L-Arginine + Fumarate in the cytosol. 2-(Nomega-L-arginino)succinate arginine-lyase (fumarate-forming) (EC 4.3.2.1), encoded by AOA12_RS13975.
- ATP + NH3 + L-Aspartate → PPi + AMP + 2 H+ + L-Asparagine in the cytosol. L-Aspartate:ammonia ligase (AMP-forming) (EC 6.3.1.1, 6.3.5.4), no gene assigned.

Genes: AOA12_RS16210, AOA12_RS18125, AOA12_RS13975, AOA12_RS03965, AOA12_RS20865, AOA12_RS00100, AOA12_RS11120, AOA12_RS11160, AOA12_RS15210, AOA12_RS16885, AOA12_RS07735, AOA12_RS17090, AOA12_RS08550, AOA12_RS19045, AOA12_RS15810, AOA12_RS15490, AOA12_RS06950, AOA12_RS00680, AOA12_RS09735, AOA12_RS09730, AOA12_RS06500